Carbohydrate-active enzymes of one genome, by CAZy family (locus or protein name [GenBank protein]).
Glycoside Hydrolases (GH) in 31 proteins; GlycosylTransferases (GT) in 50 proteins; Polysaccharide Lyases (PL) in 2 proteins; Carbohydrate Esterases (CE) in 2 proteins; Auxiliary Activitys (AA) in 1 proteins; Carbohydrate-Binding Modules (CBM) in 17 proteins

GH3 (2): HQN60_02995 (NagZ) [QKJ65776.1]; HQN60_11595 [QKJ68199.1]
GH9 (1): HQN60_14000 [QKJ67741.1]
GH13 (2): HQN60_06470 [QKJ66370.1]; HQN60_01910 [QKJ65592.1]
GH18 (3): HQN60_14510 [QKJ67836.1]; HQN60_10230 (fragment) [QKJ67041.1]; HQN60_07800 [QKJ66613.1]
GH19 (1): HQN60_04310 [QKJ68097.1]
GH20 (2): HQN60_02980 [QKJ65773.1]; HQN60_02570 [QKJ65702.1]
GH23 (5): HQN60_01360 [QKJ65491.1]; HQN60_07890 [QKJ66630.1]; HQN60_03005 (MltF) [QKJ65778.1]; HQN60_14035 (fragment) [QKJ68219.1]; HQN60_11005 [QKJ67186.1]
GH23+CBM50+CBM50+CBM50 (1): HQN60_03390 [QKJ65846.1]
GH31 (1): HQN60_15075 [QKJ67939.1]
GH73 (1): HQN60_09945 (FlgJ) [QKJ66989.1]
GH102 (1): HQN60_10950 [QKJ67176.1]
GH103 (1): HQN60_13235 (MltB) [QKJ67597.1]
GHnc (2): HQN60_04365 [QKJ66005.1]; HQN60_02615 (MltG) [QKJ68068.1]
GT2 (13): HQN60_01785 [QKJ65569.1]; HQN60_08535 [QKJ66743.1]; HQN60_04390 [QKJ66010.1]; HQN60_13930 [QKJ67727.1]; HQN60_01765 [QKJ65565.1]; HQN60_09150 [QKJ66854.1]; HQN60_01770 [QKJ65566.1]; HQN60_04405 [QKJ66013.1]; HQN60_07190 [QKJ66498.1]; HQN60_13885 [QKJ67718.1]; HQN60_04395 [QKJ66011.1]; HQN60_07185 [QKJ66497.1]; HQN60_13935 [QKJ67728.1]
GT2+GTnc (1): HQN60_14830 [QKJ67892.1]
GT4 (8): HQN60_11285 [QKJ67237.1]; HQN60_13880 [QKJ67717.1]; HQN60_13920 [QKJ67725.1]; HQN60_04400 [QKJ66012.1]; HQN60_09155 [QKJ66855.1]; HQN60_13895 [QKJ67720.1]; HQN60_09180 [QKJ66859.1]; HQN60_04385 [QKJ66009.1]
GT5 (1): HQN60_01885 (GlgA) [QKJ65587.1]
GT9 (3): HQN60_07935 (WaaC) [QKJ66638.1]; HQN60_09445 (WaaF) [QKJ66900.1]; HQN60_06780 (WaaC) (fragment) [QKJ66424.1]
GT14 (1): HQN60_11785 [QKJ67323.1]
GT19 (1): HQN60_14545 (LpxB) [QKJ67843.1]
GT25 (1): HQN60_13965 [QKJ67734.1]
GT26 (2): HQN60_13875 [QKJ67716.1]; HQN60_09195 (fragment) [QKJ66862.1]
GT28 (1): HQN60_07140 (MurG) [QKJ68138.1]
GT30 (1): HQN60_06785 [QKJ68132.1]
GT35 (1): HQN60_01880 [QKJ65586.1]
GT51 (2): HQN60_01470 (MtgA) [QKJ65510.1]; HQN60_08265 [QKJ66695.1]
GT104 (1): HQN60_10320 (EarP) [QKJ67058.1]
GT107+GT107 (1): HQN60_05005 [QKJ66122.1]
GT112 (1): HQN60_02360 [QKJ65668.1]
GT119 (2): HQN60_07135 (FtsW) [QKJ66489.1]; HQN60_04360 (RodA) [QKJ68098.1]
GT121 (3): HQN60_09145 [QKJ66853.1]; HQN60_07195 [QKJ66499.1]; HQN60_04600 [QKJ66050.1]
GTnc (4): HQN60_05030 [QKJ66127.1]; HQN60_14865 (PseG) [QKJ67899.1]; HQN60_05025 [QKJ66126.1]; HQN60_11870 (NrfB) [QKJ67340.1]
PL12 (1): HQN60_09185 [QKJ66860.1]
PL15 (1): HQN60_09170 [QKJ66857.1]
CE2 (1): HQN60_05785 [QKJ66263.1]
CE11 (1): HQN60_07170 [QKJ66494.1]
AA10+CBM5 (1): HQN60_00925 [QKJ65413.1]
CBM5 (1): HQN60_10380 [QKJ67069.1]
CBM5+CBM5+GH18 (2): HQN60_07985 [QKJ66648.1]; HQN60_02415 [QKJ65678.1]
CBM5+GH18 (1): HQN60_08105 [QKJ68144.1]
CBM5+GH19 (1): HQN60_01870 (fragment) [QKJ68059.1]
CBM12+CBM12 (1): HQN60_11070 [QKJ67199.1]
CBM12+CBM5+GH18 (1): HQN60_08485 [QKJ68151.1]
CBM12+CBM5+GHnc (1): HQN60_04805 [QKJ66086.1]
CBM48+GH13 (2): HQN60_01905 (GlgB) [QKJ65591.1]; HQN60_01900 (GlgX) [QKJ65590.1]
CBM50 (2): HQN60_01130 (GspD) [QKJ65447.1]; HQN60_09880 [QKJ66977.1]
CBMnc+GT39 (1): HQN60_08530 [QKJ66742.1]

Together, these records describe Deefgea piscis D17.